EMBL GEMs Erwinia oleae DAPP PG531: Citric Acid Cycle
Organism: Erwinia oleae DAPP PG531
14 reactions and 22 genes.
The model file names no subsystems; reactions are grouped by the subsystem or pathway that their identifiers have in BiGG, VMH, KEGG or MetaCyc, so a group may be only a fragment of its pathway.

1. Fumarate reductase, EC 1.3.99.1
   2-Demethylmenaquinol 8 + Fumarate -> 2-Demethylmenaquinone 8 + Succinate  (cytosol)
   Genes: WP_034948319.1 and WP_034948322.1 and WP_034948325.1 and WP_034948352.1

2. Succinyl-CoA synthetase (ADP-forming), EC 6.2.1.5
   ATP + CoA + Succinate <-> ADP + Phosphate + Succinyl-CoA  (cytosol)
   Genes: WP_034913430.1 and WP_034913433.1

3. Fumarase, EC 4.2.1.2
   Fumarate + H2O <-> L-Malate  (cytosol)
   Genes: WP_034914695.1 or WP_034916560.1

4. Malate dehydrogenase, EC 1.1.1.37
   L-Malate + NAD+ <-> H+ + NADH + Oxaloacetate  (cytosol)
   Genes: WP_034917350.1 or WP_084089616.1

5. Citrate synthase, EC 2.3.3.3
   Acetyl-CoA + H2O + Oxaloacetate -> Citrate + CoA + H+  (cytosol)
   Genes: WP_034913415.1

6. Aconitase, EC 4.2.1.3
   Citrate <-> Isocitrate  (cytosol)
   Genes: WP_034915098.1 or WP_034945741.1

7. Aconitase (half-reaction B, Isocitrate hydro-lyase), EC 4.2.1.3
   Cis-Aconitate + H2O <-> Isocitrate  (cytosol)
   Genes: WP_034915098.1 or WP_034945741.1

8. Isocitrate dehydrogenase (NADP), EC 1.1.1.42
   Isocitrate + NADP+ <-> 2-Oxoglutarate + CO2 + NADPH  (cytosol)
   Genes: WP_034914163.1

9. 2-Oxogluterate dehydrogenase, EC 2.3.1.61
   2-Oxoglutarate + CoA + NAD+ -> CO2 + NADH + Succinyl-CoA  (cytosol)
   Genes: WP_034943565.1 and WP_034943567.1 and WP_034945705.1

10. Aconitase (half-reaction A, Citrate hydro-lyase), EC 4.2.1.3
   Citrate <-> Cis-Aconitate + H2O  (cytosol)
   Genes: WP_034915098.1 or WP_034945741.1

11. Malate dehydrogenase (ubiquinone 8 as acceptor)
   L-Malate + Ubiquinone-8 -> Oxaloacetate + Ubiquinol-8  (cytosol)
   Genes: WP_034918490.1

12. Malate dehydrogenase (menaquinone 8 as acceptor)
   L-Malate + Menaquinone 8 -> Menaquinol 8 + Oxaloacetate  (cytosol)
   Genes: WP_034918490.1

13. Fumarate reductase
   Fumarate + Menaquinol 8 -> Menaquinone 8 + Succinate  (cytosol)
   Genes: WP_034948319.1 and WP_034948322.1 and WP_034948325.1 and WP_034948352.1

14. Succinate dehydrogenase, EC 1.3.5.1
   FADH2 + Fumarate -> FAD + Succinate  (cytosol)
   Genes: WP_034913424.1 and WP_034943559.1 and WP_034943561.1 and WP_034943563.1

Genes: WP_034915098.1, WP_034945741.1, WP_034943565.1, WP_034943567.1, WP_034945705.1, WP_034913415.1, WP_034948319.1, WP_034948322.1, WP_034948325.1, WP_034948352.1, WP_034914695.1, WP_034916560.1, WP_034914163.1, WP_034917350.1, WP_084089616.1, WP_034918490.1, WP_034913424.1, WP_034943559.1, WP_034943561.1, WP_034943563.1, WP_034913430.1, WP_034913433.1